Pentose and glucuronate interconversion in Frigoriglobus tundricola

Class: Carbohydrate metabolism. Proteins placed by automatic annotation (unreviewed entries).

Other members. Genes: FTUN_5781 (A0A6M5YXH5)
